A KEGG organism pathway
Organism: Streptomyces nojiriensis (Prokaryotes > Bacteria > Actinomycetota > Streptomyces)
Derived from the reference map by orthology, which does not show that the pathway is active here.
Only part of this genome's gene assignments is listed here.

## Reactions
  Demethylphosphinothricin => N-Acetyldemethylphosphinothricin. Demethylphosphinothricin + Acetyl-CoA <=> N-Acetyldemethylphosphinothricin + CoA (R08871, EC 2.3.1.183). Catalysed by phosphinothricin acetyltransferase: bar (JYK04_03797).
  L-Phosphinothricin => N-Acetylphosphinothricin. Acetyl-CoA + L-Phosphinothricin <=> CoA + N-Acetylphosphinothricin (R08938, EC 2.3.1.183). Catalysed by phosphinothricin acetyltransferase: bar.
  N-Monomethyl-2-aminoethylphosphonate => Phosphonoacetaldehyde. N-Monomethyl-2-aminoethylphosphonate + Oxygen + H2O <=> Phosphonoacetaldehyde + Methylamine + Hydrogen peroxide (R13384, EC 1.5.3.27). Catalysed by 2-(methylaminoethyl)phosphonate oxidase: dadA_1 (JYK04_03466).
  2-Aminoethylphosphonate => Phosphonoacetaldehyde. 2-Aminoethylphosphonate + Oxygen + H2O <=> Phosphonoacetaldehyde + Ammonia + Hydrogen peroxide (R13389, EC 1.5.3.27). Catalysed by 2-(methylaminoethyl)phosphonate oxidase: dadA_1.

Name of this pathway: Phosphonate and phosphinate metabolism - Streptomyces nojiriensis
KEGG pathway snf00440
Class: Metabolism > Metabolism of other amino acids

Natural products containing carbon-phosphorous bonds, so-called C-P compounds, are derivatives of phosphonate and phosphinate with substitution of alkyl group for hydrogen of phosphorus-hydrogen bonds. C-P compounds have been found in many organisms, but only protists and bacteria, mostly Actinobacteria, have biosynthetic capacity. A common reaction in the biosynthetic pathway is C-P bond forming reaction from phosphoenolpyruvate (PEP) to phosphonopyruvate (PnPy) catalyzed by PEP phosphomutase. 2-Aminoethylphosphonate (AEP) is the most abundant C-P compound in the natural world. AEP derivatives include phosphonoprotein, phosphonoglycan, and phosphonolipid. Other known C-P compounds are bioactive substances used in medicine (antibiotics) and agriculture (herbicide) such as fosfomycin, FR-33289, rhizocticin, and bialaphos.
